MapMan bin: Protein modification > phosphorylation > protein aspartate phosphatase superfamily > FCP phosphatase families > subcluster H/CPL1-2 phosphatase
Species: Malus domestica
Database: MapMan bin assignment (PLAZA 5.0)
Identifier: 18.4.26.1.5
Parent bin: Protein modification > phosphorylation > protein aspartate phosphatase superfamily > FCP phosphatase families

Genes assigned to this bin (4):
- MD04G1150700
- MD05G1316500
- MD10G1297000
- MD12G1164700
